Lysine biosynthesis in Dechloromonas denitrificans G6

Genome GCF_020510645.1 (Betaproteobacteria); 10 of 12 orthologous groups present.

- MetL1, Aspartate kinase (COG0527; EC 2.7.2.4): KI615_RS09255 (WP_226419450.1, 406 aa)
  L-aspartate + ATP = 4-phospho-L-aspartate + ADP
- Asd, Aspartate-semialdehyde dehydrogenase (COG0136; EC 1.2.1.11): KI615_RS17520 (WP_226471489.1, 377 aa)
  L-aspartate 4-semialdehyde + phosphate + NADP(+) = 4-phospho-L-aspartate + NADPH + H(+)
- DapA, 4-hydroxy-tetrahydrodipicolinate synthase (COG0329; EC 4.3.3.7): KI615_RS17750 (WP_226416976.1, 292 aa)
  L-aspartate 4-semialdehyde + pyruvate = (2S,4S)-4-hydroxy-2,3,4,5-tetrahydrodipicolinate + H2O + H(+)
- DapB, 4-hydroxy-tetrahydrodipicolinate reductase (COG0289; EC 1.17.1.8): KI615_RS07205 (WP_226472756.1, 215 aa), KI615_RS17305 (WP_226471472.1, 268 aa)
  (1) (S)-2,3,4,5-tetrahydrodipicolinate + NAD(+) + H2O = (2S,4S)-4-hydroxy-2,3,4,5-tetrahydrodipicolinate + NADH + H(+). (2) (S)-2,3,4,5-tetrahydrodipicolinate + NADP(+) + H2O = (2S,4S)-4-hydroxy-2,3,4,5-tetrahydrodipicolinate + NADPH + H(+)
- DapD, Tetrahydrodipicolinate N-succinyltransferase (COG2171; EC 2.3.1.117): KI615_RS14555 (WP_226471122.1, 271 aa)
  (S)-2,3,4,5-tetrahydrodipicolinate + succinyl-CoA + H2O = (S)-2-succinylamino-6-oxoheptanedioate + CoA
- AbgB, N-acetyldiaminopimelate deacetylase (COG1473; EC 3.5.1.47): KI615_RS00405 (WP_226471979.1, 391 aa)
  N-acetyl-(2S,6S)-2,6-diaminopimelate + H2O = (2S,6S)-2,6-diaminopimelate + acetate
- DapF, Diaminopimelate epimerase (COG0253; EC 5.1.1.7): KI615_RS01160 (WP_226418020.1, 276 aa)
  (2S,6S)-2,6-diaminopimelate = meso-2,6-diaminopimelate
- LysA, Diaminopimelate decarboxylase (COG0019; EC 4.1.1.20): KI615_RS01235 (WP_226472057.1, 420 aa), KI615_RS03325 (WP_226472271.1, 475 aa), KI615_RS12740 (WP_226470907.1, 401 aa)
  meso-2,6-diaminopimelate + H(+) = L-lysine + CO2
- ARO8, 2-aminoadipate aminotransferase (COG1167; EC 2.6.1.39): KI615_RS05285 (WP_226472491.1, 513 aa), KI615_RS07645 (WP_226472819.1, 470 aa), KI615_RS10685 (WP_226473212.1, 481 aa), KI615_RS12485 (WP_226470896.1, 481 aa)
  L-2-aminoadipate + 2-oxoglutarate = 2-oxoadipate + L-glutamate
- LysX, LysW-2-aminoadipate ligase (COG0189; EC 6.3.2.43): KI615_RS00090 (WP_226471958.1, 339 aa), KI615_RS12720 (WP_226470906.1, 363 aa), KI615_RS18765 (WP_226471630.1, 427 aa)
  [amino-group carrier protein]-C-terminal-L-glutamate + L-2-aminoadipate + ATP = [amino-group carrier protein]-C-terminal-N-(1,4-dicarboxybutan-1-yl)-L-glutamine + ADP + phosphate + H(+)
Not found in this genome: Lys2b (COG3320), Saccharopine reductase (COG1748)
